Transport, Outer Membrane in Aureimonas ureilytica NS365
Subsystem of EMBL GEMs Aureimonas ureilytica NS365, a genome-scale metabolic model of Aureimonas ureilytica NS365. It holds 19 reactions and 6 genes.
The model file names no subsystems; reactions are grouped by the subsystem or pathway that their identifiers have in BiGG, VMH, KEGG or MetaCyc, so a group may be only a fragment of its pathway.

reaction | equation | compartment | EC | gene rule | PMID
DHCINM transport via diffusion  extracellular to periplasm | 3,4-Dihydroxy-trans-cinnamate [extracellular space] <=> 3,4-Dihydroxy-trans-cinnamate [periplasm] | several | - | - | -
4-hydroxybenzaldehyde transport via diffusion (extracellular to periplasm) | 4-Hydroxybenzaldehyde [extracellular space] <=> 4-Hydroxybenzaldehyde [periplasm] | several | - | WP_058598861.1 | -
Adenosine transport via diffusion (extracellular to periplasm) | Adenosine [extracellular space] <=> Adenosine [periplasm] | several | - | - | -
Arsenate transporter (extracellular to periplasm) | Arsenate [extracellular space] <=> Arsenate [periplasm] | several | - | WP_058598861.1 | -
Butanol transport via diffusion (extracellular to periplasm) | Butanol [extracellular space] <=> Butanol [periplasm] | several | - | WP_058598861.1 | -
Benzoate transport via diffusion (extracellular to periplasm) | Benzoate [extracellular space] <=> Benzoate [periplasm] | several | - | WP_058598861.1 | -
Cromate transport via diffusion (extracellular to periplasm) | Chromate [extracellular space] <=> Chromate [periplasm] | several | - | WP_058598861.1 | -
Fe-enterobactin transport via ton system (extracellular) | Fe-enterobactin [extracellular space] + H+ [periplasm] => H+ [cytosol] + Fe-enterobactin [periplasm] | several | - | - | -
Ferulate transport via diffusion  extracellular to periplasm | Ferulate [extracellular space] <=> Ferulate [periplasm] | several | - | - | -
Guanine transport via diffusion (extracellular to periplasm) | Guanine [extracellular space] <=> Guanine [periplasm] | several | - | WP_058598861.1 | -
4-hydroxyphenylacetate transport via diffusion (extracellular to periplasm) | 4-Hydroxyphenylacetate [extracellular space] <=> 4-Hydroxyphenylacetate [periplasm] | several | - | WP_058600312.1 or WP_058601442.1 | -
KDO(2)-lipid IV A transport via vector (periplasm to extracellular) | KDO(2)-lipid IV(A) [periplasm] => KDO(2)-lipid IV(A) [extracellular space] | several | - | - | -
Oxalate:Formate antiporter (extracellular to periplasm) | Oxalate [extracellular space] <=> Oxalate [periplasm] | several | - | WP_058598861.1 | -
Salmochelin S4 Fe III transport via ton system extracellular | H+ [periplasm] + Salmochelin-S4-Fe-III [extracellular space] => H+ [cytosol] + Salmochelin-S4-Fe-III [periplasm] | several | - | - | -
Toluene  outer membrane porin transport | Toluene [extracellular space] <=> Toluene [periplasm] | several | - | WP_058598861.1 | -
Novobiocin transport via diffusion (extracellular to periplasm) | Novobiocin [extracellular space] <=> Novobiocin [periplasm] | several | - | none (spontaneous) | -
Novobiocin transport via TolC system | H+ [periplasm] + Novobiocin [periplasm] => H+ [cytosol] + Novobiocin [extracellular space] | several | - | WP_058598233.1 and WP_058599347.1 and WP_058599348.1 | -
Rifampin transport via diffusion (extracellular to periplasm) | Rifampin [extracellular space] <=> Rifampin [periplasm] | several | - | none (spontaneous) | -
Rifampin transport via TolC system | H+ [periplasm] + Rifampin [periplasm] => H+ [cytosol] + Rifampin [extracellular space] | several | - | WP_058598233.1 and WP_058599347.1 and WP_058599348.1 | -

Genes: WP_058598861.1, WP_058600312.1, WP_058601442.1, WP_058598233.1, WP_058599347.1, WP_058599348.1